Glycolysis in Pseudoxanthomonas composti

Class: Carbohydrate degradation. Proteins placed by automatic annotation (unreviewed entries).

Sub-pathway: D-glyceraldehyde 3-phosphate and glycerone phosphate from D-glucose
Step 2 of 4: glucose-6-phosphate isomerase (EC 5.3.1.9). Genes: pgi (EPA99_16635, A0A4Q1JSE4)
  alpha-D-glucose 6-phosphate = beta-D-fructose 6-phosphate [RHEA:11816]
Step 3 of 4: diphosphate--fructose-6-phosphate 1-phosphotransferase (EC 2.7.1.90). Genes: pfp (EPA99_03110, A0A4Q1K163)
  beta-D-fructose 6-phosphate + diphosphate = beta-D-fructose 1,6-bisphosphate + phosphate + H(+) [RHEA:13613]
Step 4 of 4: fructose-bisphosphate aldolase (EC 4.1.2.13). Genes: EPA99_02940 (A0A4Q1JZJ6)
  beta-D-fructose 1,6-bisphosphate = D-glyceraldehyde 3-phosphate + dihydroxyacetone phosphate [RHEA:14729]

Sub-pathway: D-glyceraldehyde 3-phosphate from glycerone phosphate
Step 1 of 1: triose-phosphate isomerase (EC 5.3.1.1). Genes: tpiA (EPA99_10300, A0A4Q1JU02)
  D-glyceraldehyde 3-phosphate = dihydroxyacetone phosphate [RHEA:18585]

Sub-pathway: pyruvate from D-glyceraldehyde 3-phosphate
Step 2 of 5: phosphoglycerate kinase (EC 2.7.2.3). Genes: pgk (EPA99_02960, A0A4Q1JZN2)
  (2R)-3-phosphoglycerate + ATP = (2R)-3-phospho-glyceroyl phosphate + ADP [RHEA:14801]
Step 3 of 5: phosphoglycerate mutase (2,3-diphosphoglycerate-dependent) (EC 5.4.2.11); phosphoglycerate mutase (2,3-diphosphoglycerate-independent) (EC 5.4.2.12). Genes: gpmA (EPA99_06255, A0A4Q1K0L9)
  (2R)-2-phosphoglycerate = (2R)-3-phosphoglycerate [RHEA:15901]
Step 4 of 5: phosphopyruvate hydratase (EC 4.2.1.11). Genes: eno (EPA99_11435, A0A4Q1JUN1)
  (2R)-2-phosphoglycerate = phosphoenolpyruvate + H2O [RHEA:10164]
Step 5 of 5: pyruvate kinase (EC 2.7.1.40). Genes: pyk (EPA99_02950, A0A4Q1K0P4)
  pyruvate + ATP = phosphoenolpyruvate + ADP + H(+) [RHEA:18157]

Not placed at a step:
Other members. Genes: EPA99_10020 (A0A4Q1JVG5)
